Organism: Sphingomonas lenta. Proteins placed by automatic annotation (unreviewed entries).

Sub-pathway: thiamine phosphate from 4-amino-2-methyl-5-diphosphomethylpyrimidine and 4-methyl-5-(2-phosphoethyl)-thiazole
Step 1 of 1: thiamine phosphate synthase (EC 2.5.1.3). Genes: thiE (CKY28_00665, A0A2A2SJB2)
  4-methyl-5-(2-phosphooxyethyl)-thiazole + 4-amino-2-methyl-5-(diphosphooxymethyl)pyrimidine + H(+) = thiamine phosphate + diphosphate [RHEA:22328]
  2-(2-carboxy-4-methylthiazol-5-yl)ethyl phosphate + 4-amino-2-methyl-5-(diphosphooxymethyl)pyrimidine + 2 H(+) = thiamine phosphate + CO2 + diphosphate [RHEA:47848]
  2-[(2R,5Z)-2-carboxy-4-methylthiazol-5(2H)-ylidene]ethyl phosphate + 4-amino-2-methyl-5-(diphosphooxymethyl)pyrimidine + 2 H(+) = thiamine phosphate + CO2 + diphosphate [RHEA:47844]

Sub-pathway: thiamine diphosphate from thiamine phosphate
Step 1 of 1: thiamine-phosphate kinase (EC 2.7.4.16). Genes: thiL (CKY28_09425, A0A2A2SFN8)
  thiamine phosphate + ATP = thiamine diphosphate + ADP [RHEA:15913]

Not placed at a step:
Member: phosphomethylpyrimidine synthase (EC 4.1.99.17). Genes: thiC (CKY28_12310, A0A2A2SC67)
  5-amino-1-(5-phospho-beta-D-ribosyl)imidazole + S-adenosyl-L-methionine = 4-amino-2-methyl-5-(phosphooxymethyl)pyrimidine + CO + 5'-deoxyadenosine + formate + L-methionine + 3 H(+) [RHEA:24840]
Member: thiazole synthase (EC 2.8.1.10). Genes: thiS (CKY28_16415, A0A2A2SCI2)
  [ThiS sulfur-carrier protein]-C-terminal-Gly-aminoethanethioate + 2-iminoacetate + 1-deoxy-D-xylulose 5-phosphate = [ThiS sulfur-carrier protein]-C-terminal Gly-Gly + 2-[(2R,5Z)-2-carboxy-4-methylthiazol-5(2H)-ylidene]ethyl phosphate + 2 H2O + H(+) [RHEA:26297]
Other members. Genes: thiD (CKY28_08435, A0A2A2SEE4)

Pathway: thiamine diphosphate biosynthesis (cofactor biosynthesis) in Sphingomonas lenta.
